Pathway: Valine, leucine and isoleucine degradation - Dactylosporangium sp. AC04546
KEGG pathway dact00280
Organism: Dactylosporangium sp. AC04546 (Prokaryotes > Bacteria > Actinomycetota > Dactylosporangium)
Derived from the reference map by orthology, which does not show that the pathway is active here.
Only part of this genome's gene assignments is listed here.
Class: Metabolism > Amino acid metabolism

## Reactions
- 4-Methyl-2-oxopentanoate + Thiamin diphosphate => 3-Methyl-1-hydroxybutyl-ThPP. 4-Methyl-2-oxopentanoate + Thiamin diphosphate <=> 3-Methyl-1-hydroxybutyl-ThPP + CO2 (R07601, EC 1.2.4.4). Catalysed by 2-oxoisovalerate dehydrogenase E1 component subunit alpha: pdhA (KZZ52_00565), pdhA (KZZ52_27420); 2-oxoisovalerate dehydrogenase E1 component: KZZ52_35990.
- 3-Methyl-1-hydroxybutyl-ThPP + Enzyme N6-(lipoyl)lysine <=> [Dihydrolipoyllysine-residue (2-methylpropanoyl)transferase] S-(3-methylbutanoyl)dihydrolipoyllysine + Thiamin diphosphate (R07602, EC 1.2.4.4). Catalysed by 2-oxoisovalerate dehydrogenase E1 component subunit alpha: pdhA; 2-oxoisovalerate dehydrogenase E1 component: KZZ52_35990.
- Enzyme N6-(dihydrolipoyl)lysine => Enzyme N6-(lipoyl)lysine. Enzyme N6-(dihydrolipoyl)lysine + NAD+ <=> Enzyme N6-(lipoyl)lysine + NADH + H+ (R07618, EC 1.8.1.4). Catalysed by dihydrolipoyl dehydrogenase: lpdA (KZZ52_50840), lpdA (KZZ52_51265).
- 3-Methylbutanoyl-CoA => 3-Methylcrotonyl-CoA. 3-Methylbutanoyl-CoA + FAD <=> 3-Methylcrotonyl-CoA + FADH2 (R04095, EC 1.3.8.7). Catalysed by acyl-CoA dehydrogenase: KZZ52_03120, KZZ52_16660.
- (S)-3-Hydroxy-3-methylglutaryl-CoA => Acetoacetate. (S)-3-Hydroxy-3-methylglutaryl-CoA <=> Acetyl-CoA + Acetoacetate (R01360, EC 4.1.3.4). Catalysed by hydroxymethylglutaryl-CoA lyase: KZZ52_43995.
- (S)-Methylmalonyl-CoA <=> (R)-Methylmalonyl-CoA. (R)-Methylmalonyl-CoA <=> (S)-Methylmalonyl-CoA (R02765, EC 5.1.99.1). Catalysed by methylmalonyl-CoA/ethylmalonyl-CoA epimerase: mce (KZZ52_06835).
- 3-Methyl-2-oxobutanoic acid + Thiamin diphosphate => 2-Methyl-1-hydroxypropyl-ThPP. 3-Methyl-2-oxobutanoic acid + Thiamin diphosphate <=> 2-Methyl-1-hydroxypropyl-ThPP + CO2 (R07599, EC 1.2.4.4). Catalysed by 2-oxoisovalerate dehydrogenase E1 component subunit alpha: pdhA; 2-oxoisovalerate dehydrogenase E1 component: KZZ52_35990.
- 2-Methyl-1-hydroxypropyl-ThPP + Enzyme N6-(lipoyl)lysine <=> [Dihydrolipoyllysine-residue (2-methylpropanoyl)transferase] S-(2-methylpropanoyl)dihydrolipoyllysine + Thiamin diphosphate (R07600, EC 1.2.4.4). Catalysed by 2-oxoisovalerate dehydrogenase E1 component subunit alpha: pdhA; 2-oxoisovalerate dehydrogenase E1 component: KZZ52_35990.
- (S)-3-Methyl-2-oxopentanoic acid + Thiamin diphosphate => 2-Methyl-1-hydroxybutyl-ThPP. (S)-3-Methyl-2-oxopentanoic acid + Thiamin diphosphate <=> 2-Methyl-1-hydroxybutyl-ThPP + CO2 (R07603, EC 1.2.4.4). Catalysed by 2-oxoisovalerate dehydrogenase E1 component subunit alpha: pdhA; 2-oxoisovalerate dehydrogenase E1 component: KZZ52_35990.
- Enzyme N6-(lipoyl)lysine + 2-Methyl-1-hydroxybutyl-ThPP => [Dihydrolipoyllysine-residue (2-methylpropanoyl)transferase] S-(2-methylbutanoyl)dihydrolipoyllysine + Thiamin diphosphate. 2-Methyl-1-hydroxybutyl-ThPP + Enzyme N6-(lipoyl)lysine <=> [Dihydrolipoyllysine-residue (2-methylpropanoyl)transferase] S-(2-methylbutanoyl)dihydrolipoyllysine + Thiamin diphosphate (R07604, EC 1.2.4.4). Catalysed by 2-oxoisovalerate dehydrogenase E1 component subunit alpha: pdhA; 2-oxoisovalerate dehydrogenase E1 component: KZZ52_35990.
- (S)-2-Methylbutanoyl-CoA => 2-Methylbut-2-enoyl-CoA. (S)-2-Methylbutanoyl-CoA + Acceptor <=> 2-Methylbut-2-enoyl-CoA + Reduced acceptor (R03172, EC 1.3.8.7). Catalysed by acyl-CoA dehydrogenase: KZZ52_03120, KZZ52_16660.
- Acetyl-CoA <=> Acetoacetyl-CoA. 2 Acetyl-CoA <=> CoA + Acetoacetyl-CoA (R00238, EC 2.3.1.9). Catalysed by acetyl-CoA C-acetyltransferase: KZZ52_06840, KZZ52_14060, KZZ52_16100, KZZ52_26290, KZZ52_29595.
- 2-Methylpropanoyl-CoA => 2-Methylprop-2-enoyl-CoA. 2-Methylpropanoyl-CoA + Acceptor <=> 2-Methylprop-2-enoyl-CoA + Reduced acceptor (R02661, EC 1.3.8.7). Catalysed by acyl-CoA dehydrogenase: KZZ52_03120, KZZ52_16660.
- (S)-Methylmalonate semialdehyde => Methylmalonate. (S)-Methylmalonate semialdehyde + NAD+ + H2O <=> Methylmalonate + NADH + H+ (R03869, EC 1.2.1.3). Catalysed by aldehyde dehydrogenase (NAD+): KZZ52_04845, KZZ52_48890.
- L-Valine <=> 3-Methyl-2-oxobutanoic acid. L-Valine + H2O + NAD+ <=> 3-Methyl-2-oxobutanoic acid + Ammonia + NADH + H+ (R01434, EC 1.4.1.23). Catalysed by valine dehydrogenase (NAD+): KZZ52_58390.
- 2-Methyl-3-oxopropanoate => Propanoyl-CoA. 2-Methyl-3-oxopropanoate + CoA + NAD+ <=> Propanoyl-CoA + CO2 + NADH + H+ (R00922, EC 1.2.1.27). Catalysed by malonate-semialdehyde dehydrogenase (acetylating) / methylmalonate-semialdehyde dehydrogenase: KZZ52_11930.
- L-3-Aminoisobutanoate <=> (S)-Methylmalonate semialdehyde. L-3-Aminoisobutanoate + 2-Oxoglutarate <=> (S)-Methylmalonate semialdehyde + L-Glutamate (R04188, EC 2.6.1.22). Catalysed by 4-aminobutyrate aminotransferase / (S)-3-amino-2-methylpropionate transaminase / 5-aminovalerate transaminase: gabT (KZZ52_55200).
